A KEGG organism pathway
Organism: Aeromonas hydrophila MX16A (Prokaryotes > Bacteria > other Gammaproteobacteria > Aeromonas)
The steps and any description are KEGG's general ones. This genome's genes are matched to them by orthology.

Reactions:
* Palmitoyl-CoA => Hexadecanoic acid. Palmitoyl-CoA + H2O <=> CoA + Hexadecanoic acid (R01274, EC 3.1.2.2, 3.1.2.20, 3.1.2.-). Catalysed by acyl-CoA thioesterase I: BOQ57_17910; acyl-CoA thioesterase II: BOQ57_14965; acyl-CoA thioesterase: BOQ57_07570.
* Stearoyl-CoA => Oleoyl-CoA. Stearoyl-CoA + 2 Ferrocytochrome b5 + Oxygen + 2 H+ <=> Oleoyl-CoA + 2 Ferricytochrome b5 + 2 H2O (R02222, EC 1.14.19.1). Catalysed by stearoyl-CoA desaturase (Delta-9 desaturase): BOQ57_01735.
* Palmitoyl-CoA => Palmitoleoyl-CoA. Palmitoyl-CoA + 2 Ferrocytochrome b5 + Oxygen + 2 H+ <=> Palmitoleoyl-CoA + 2 Ferricytochrome b5 + 2 H2O (R12173, EC 1.14.19.1). Catalysed by stearoyl-CoA desaturase (Delta-9 desaturase): BOQ57_01735.

Name of this pathway: Biosynthesis of unsaturated fatty acids - Aeromonas hydrophila MX16A
KEGG pathway aaj01040
Class: Metabolism > Lipid metabolism
